Organism: Rattus norvegicus (translated from human by orthology)
Modification: phosphorylation

Substrates and sites (the sources may list a subunit or partner of the modifying enzyme):
Akt1: Ser473 [KEA; PMID 15899889]
Lck: Tyr394 [PhosphoSite]
Nos3: Ser1178 [PhosphoSite, REACH; PMID 34499618]

Enzyme: Pkn2